Inorganic nutrients metabolism

Organism: Oryza brachyantha
Source: Plant Reactome R-OBR-5368291; GO: metabolic process (GO:0008152)

Inferred computationally, by protein orthology, from the curated rice pathway; names of forms and residue numbers follow that pathway's proteins.

Part of: Metabolism and regulation
Sub-pathways:
- Ammonia assimilation cycle
- Cyanate degradation
- Nitrate assimilation
- Sulfate activation for sulfonation
- Thiosulfate disproportionation III (rhodanese)
- Response to iron deficiency

Genes (sub-pathways included) (33): CYN, LOC102701309, LOC102705889, LOC102706281, LOC102708549, LOC102709077, LOC102712118, LOC102713713, LOC102713996, LOC102717645, LOC102717985, LOC102718939, LOC102719342, LOC102721181, LOC102722418, OB01G22020, OB01G23310, OB01G35870, OB02G14340, OB02G33330, OB02G40940, OB03G19970, OB03G24570, OB03G24590, OB03G36240, OB03G36250, OB03G38830, OB04G27330, OB07G24340, OB08G24790, OB08G24890, OB09G19040, OB12G13220